Fructose and mannose metabolism - Syntrophotalea carbinolica
KEGG pathway pca00051
Organism: Syntrophotalea carbinolica (Prokaryotes > Bacteria > Thermodesulfobacteriota > Syntrophotalea)
Derived from the reference map by orthology, which does not show that the pathway is active here.
Class: Metabolism > Carbohydrate metabolism

GDP-Man biosynthesis, Fru-6P => GDP-Man (module M01000, complete in this genome):
Step 1: D-Fructose 6-phosphate <=> D-Mannose 6-phosphate. D-Mannose 6-phosphate <=> D-Fructose 6-phosphate (R00772, EC 5.3.1.8). Catalysed by mannose-1-phosphate guanylyltransferase / mannose-6-phosphate isomerase: Pcar_1279, Pcar_1794.
Step 2: D-Mannose 6-phosphate <=> D-Mannose 1-phosphate (R01818, EC 5.4.2.8). Catalysed by phosphomannomutase: manB-2 (Pcar_1779), manB-1 (Pcar_1792); mannose-1-phosphate guanylyltransferase / phosphomannomutase: Pcar_2958.
Step 3: D-Mannose 1-phosphate => GDP-mannose. GTP + D-Mannose 1-phosphate <=> Diphosphate + GDP-mannose (R00885, EC 2.7.7.13). Catalysed by mannose-1-phosphate guanylyltransferase / mannose-6-phosphate isomerase: Pcar_1279, Pcar_1794; mannose-1-phosphate guanylyltransferase / phosphomannomutase: Pcar_2958.

Further reactions:
* D-Fructose 6-phosphate => D-Fructose 1,6-bisphosphate. ATP + D-Fructose 6-phosphate <=> ADP + D-Fructose 1,6-bisphosphate (R00756, EC 2.7.1.11). Catalysed by ATP-dependent phosphofructokinase / diphosphate-dependent phosphofructokinase: pfk-1 (Pcar_1508), pfk-3 (Pcar_1542).
* D-Fructose 1,6-bisphosphate => D-Fructose 6-phosphate. D-Fructose 1,6-bisphosphate + H2O <=> D-Fructose 6-phosphate + Orthophosphate (R00762, EC 3.1.3.11). Catalysed by fructose-1,6-bisphosphatase I: fbp (Pcar_1027).
* D-Fructose 6-phosphate <=> D-Fructose 1,6-bisphosphate. Diphosphate + D-Fructose 6-phosphate <=> Orthophosphate + D-Fructose 1,6-bisphosphate (R00764, EC 2.7.1.90). Catalysed by ATP-dependent phosphofructokinase / diphosphate-dependent phosphofructokinase: pfk-1, pfk-3.
* D-Fructose 1,6-bisphosphate <=> D-Glyceraldehyde 3-phosphate. D-Fructose 1,6-bisphosphate <=> Glycerone phosphate + D-Glyceraldehyde 3-phosphate (R01068, EC 4.1.2.13). Catalysed by fructose-bisphosphate aldolase, class II: fba (Pcar_2253); fructose-bisphosphate aldolase, class I: fbaB (Pcar_2804).
* D-Glyceraldehyde 3-phosphate <=> Glycerone phosphate (R01015, EC 5.3.1.1). Catalysed by triosephosphate isomerase (TIM): tpi (Pcar_1333).
* D-Fructose 1-phosphate <=> Glycerone phosphate + D-Glyceraldehyde (R02568, EC 4.1.2.13). Catalysed by fructose-bisphosphate aldolase, class II: fba; fructose-bisphosphate aldolase, class I: fbaB.
* D-Mannose => D-Mannose 6-phosphate. Protein N(pi)-phospho-L-histidine + D-Mannose <=> Protein histidine + D-Mannose 6-phosphate (R02630, EC 2.7.1.191). Catalysed by mannose PTS system EIIA component: Pcar_1934.
* L-Fuculose 1-phosphate => (S)-Lactaldehyde + Glycerone phosphate. L-Fuculose 1-phosphate <=> Glycerone phosphate + (S)-Lactaldehyde (R02262, EC 4.1.2.17). Catalysed by L-fuculose-phosphate aldolase: fucA (Pcar_3030).
* D-Allose 6-phosphate <=> D-Allulose 6-phosphate (R09030, EC 5.3.1.6). Catalysed by ribose 5-phosphate isomerase B: rpiB (Pcar_1441).

Modules complete in this genome:
* GDP-Man biosynthesis, Fru-6P => GDP-Man (M01000)
